EMBL GEMs Geodermatophilus telluris DSM 45421: Glycerolipid metabolism
Organism: Geodermatophilus telluris DSM 45421
3 reactions and 3 genes.
The model file names no subsystems; reactions are grouped by the subsystem or pathway that their identifiers have in BiGG, VMH, KEGG or MetaCyc, so a group may be only a fragment of its pathway.

reaction | equation | compartment | EC | gene rule | PMID
ALCD19y: Alcohol dehydrogenase  glycerol  NADP | D-Glyceraldehyde + H+ + NADPH -> Glycerol + NADP+ | cytosol | 1.1.1.72 | WP_091365583.1 | -
DHAK: Dihydroxyacetone kinase | ATP + Dihydroxyacetone -> ADP + Dihydroxyacetone phosphate + H+ | cytosol | 2.7.1.29 | WP_091367491.1 | -
GLYALDDr: D-Glyceraldehyde dehydrogenase | D-Glyceraldehyde + H2O + NAD+ -> (R)-Glycerate + 2 H+ + NADH | cytosol | 1.2.1.3 | WP_091363823.1 | -